EMBL GEMs Bacillus humi DSM 16318: Cell Envelope Biosynthesis
Organism: Bacillus humi DSM 16318
109 reactions and 48 genes.
The model file names no subsystems; reactions are grouped by the subsystem or pathway that their identifiers have in BiGG, VMH, KEGG or MetaCyc, so a group may be only a fragment of its pathway.

1. 3-oxoacyl-[acyl-carrier-protein] reductase (n-C4:0), EC 1.1.1.100
   Acetoacetyl-ACP + H+ + Nicotinamide adenine dinucleotide phosphate - reduced <-> (3R)-3-Hydroxyacyl-[acyl-carrier protein] + Nicotinamide adenine dinucleotide phosphate  (cytosol)
   Genes: WP_057997082.1 or WP_057998553.1 or WP_057999900.1

2. 3-hydroxyacyl-[acyl-carrier-protein] dehydratase (n-C4:0), EC 4.2.1.58
   (3R)-3-Hydroxyacyl-[acyl-carrier protein] -> But-2-enoyl-[acyl-carrier protein] + H2O  (cytosol)

3. Enoyl-[acyl-carrier-protein] reductase (NADH) (n-C4:0), EC 2.3.1.-
   But-2-enoyl-[acyl-carrier protein] + H+ + Nicotinamide adenine dinucleotide - reduced -> Butyryl-ACP (n-C4:0ACP) + Nicotinamide adenine dinucleotide  (cytosol)
   Genes: WP_057996772.1

4. 3-oxoacyl-[acyl-carrier-protein] synthase (n-C6:0), EC 2.3.1.86
   Butyryl-ACP (n-C4:0ACP) + H+ + Malonyl-[acyl-carrier protein] -> 3-Oxohexanoyl-[acyl-carrier protein] + Acyl carrier protein + CO2  (cytosol)
   Genes: WP_057996335.1

5. 3-oxoacyl-[acyl-carrier-protein] reductase (n-C6:0), EC 2.3.1.86
   3-Oxohexanoyl-[acyl-carrier protein] + H+ + Nicotinamide adenine dinucleotide phosphate - reduced <-> (R)-3-Hydroxyhexanoyl-[acyl-carrier protein] + Nicotinamide adenine dinucleotide phosphate  (cytosol)
   Genes: WP_057997082.1 or WP_057998553.1 or WP_057999900.1

6. 3-hydroxyacyl-[acyl-carrier-protein] dehydratase (n-C6:0), EC 4.2.1.59
   (R)-3-Hydroxyhexanoyl-[acyl-carrier protein] -> H2O + Trans-Hex-2-enoyl-[acyl-carrier protein]  (cytosol)

7. Enoyl-[acyl-carrier-protein] reductase (NADH) (n-C6:0), EC 2.3.1.-
   H+ + Nicotinamide adenine dinucleotide - reduced + Trans-Hex-2-enoyl-[acyl-carrier protein] -> Hexanoyl-ACP (n-C6:0ACP) + Nicotinamide adenine dinucleotide  (cytosol)
   Genes: WP_057996772.1

8. 3-oxoacyl-[acyl-carrier-protein] synthase (n-C8:0), EC 2.3.1.86
   H+ + Hexanoyl-ACP (n-C6:0ACP) + Malonyl-[acyl-carrier protein] -> 3-Oxooctanoyl-[acyl-carrier protein] + Acyl carrier protein + CO2  (cytosol)
   Genes: WP_057996335.1

9. 3-oxoacyl-[acyl-carrier-protein] reductase (n-C8:0), EC 2.3.1.86
   3-Oxooctanoyl-[acyl-carrier protein] + H+ + Nicotinamide adenine dinucleotide phosphate - reduced <-> (R)-3-Hydroxyoctanoyl-[acyl-carrier protein] + Nicotinamide adenine dinucleotide phosphate  (cytosol)
   Genes: WP_057997082.1 or WP_057998553.1 or WP_057999900.1

10. 3-hydroxyacyl-[acyl-carrier-protein] dehydratase (n-C8:0), EC 4.2.1.59
   (R)-3-Hydroxyoctanoyl-[acyl-carrier protein] -> H2O + Trans-Oct-2-enoyl-[acyl-carrier protein]  (cytosol)

11. Enoyl-[acyl-carrier-protein] reductase (NADH) (n-C8:0), EC 2.3.1.-
   H+ + Nicotinamide adenine dinucleotide - reduced + Trans-Oct-2-enoyl-[acyl-carrier protein] -> Nicotinamide adenine dinucleotide + Octanoyl-ACP (n-C8:0ACP)  (cytosol)
   Genes: WP_057996772.1

12. 3-oxoacyl-[acyl-carrier-protein] synthase (n-C10:0), EC 2.3.1.86
   H+ + Malonyl-[acyl-carrier protein] + Octanoyl-ACP (n-C8:0ACP) -> 3-Oxodecanoyl-[acyl-carrier protein] + Acyl carrier protein + CO2  (cytosol)
   Genes: WP_057996335.1

13. 3-oxoacyl-[acyl-carrier-protein] reductase (n-C10:0), EC 2.3.1.86
   3-Oxodecanoyl-[acyl-carrier protein] + H+ + Nicotinamide adenine dinucleotide phosphate - reduced <-> (R)-3-Hydroxydecanoyl-[acyl-carrier protein] + Nicotinamide adenine dinucleotide phosphate  (cytosol)
   Genes: WP_057997082.1 or WP_057998553.1 or WP_057999900.1

14. 3-hydroxyacyl-[acyl-carrier-protein] dehydratase (n-C10:0), EC 4.2.1.59
   (R)-3-Hydroxydecanoyl-[acyl-carrier protein] -> H2O + Trans-Dec-2-enoyl-[acyl-carrier protein]  (cytosol)

15. Enoyl-[acyl-carrier-protein] reductase (NADH) (n-C10:0), EC 2.3.1.-
   H+ + Nicotinamide adenine dinucleotide - reduced + Trans-Dec-2-enoyl-[acyl-carrier protein] -> Decanoyl-ACP (n-C10:0ACP) + Nicotinamide adenine dinucleotide  (cytosol)
   Genes: WP_057996772.1

16. 3-oxoacyl-[acyl-carrier-protein] synthase (n-C12:0), EC 2.3.1.86
   Decanoyl-ACP (n-C10:0ACP) + H+ + Malonyl-[acyl-carrier protein] -> 3-Oxododecanoyl-[acyl-carrier protein] + Acyl carrier protein + CO2  (cytosol)
   Genes: WP_057996335.1

17. 3-oxoacyl-[acyl-carrier-protein] reductase (n-C12:0), EC 2.3.1.86
   3-Oxododecanoyl-[acyl-carrier protein] + H+ + Nicotinamide adenine dinucleotide phosphate - reduced <-> (R)-3-Hydroxydodecanoyl-[acyl-carrier protein] + Nicotinamide adenine dinucleotide phosphate  (cytosol)
   Genes: WP_057997082.1 or WP_057998553.1 or WP_057999900.1

18. 3-hydroxyacyl-[acyl-carrier-protein] dehydratase (n-C12:0), EC 4.2.1.59
   (R)-3-Hydroxydodecanoyl-[acyl-carrier protein] -> H2O + Trans-Dodec-2-enoyl-[acyl-carrier protein]  (cytosol)

19. Enoyl-[acyl-carrier-protein] reductase (NADH) (n-C12:0), EC 2.3.1.-
   H+ + Nicotinamide adenine dinucleotide - reduced + Trans-Dodec-2-enoyl-[acyl-carrier protein] -> Dodecanoyl-ACP (n-C12:0ACP) + Nicotinamide adenine dinucleotide  (cytosol)
   Genes: WP_057996772.1

20. 3-oxoacyl-[acyl-carrier-protein] synthase (n-C14:0), EC 2.3.1.86
   Dodecanoyl-ACP (n-C12:0ACP) + H+ + Malonyl-[acyl-carrier protein] -> 3-Oxotetradecanoyl-[acyl-carrier protein] + Acyl carrier protein + CO2  (cytosol)
   Genes: WP_057996335.1

21. 3-oxoacyl-[acyl-carrier-protein] reductase (n-C14:0), EC 2.3.1.86
   3-Oxotetradecanoyl-[acyl-carrier protein] + H+ + Nicotinamide adenine dinucleotide phosphate - reduced <-> (R)-3-Hydroxytetradecanoyl-[acyl-carrier protein] + Nicotinamide adenine dinucleotide phosphate  (cytosol)
   Genes: WP_057997082.1 or WP_057998553.1 or WP_057999900.1

22. 3-hydroxyacyl-[acyl-carrier-protein] dehydratase (n-C14:0), EC 4.2.1.59
   (R)-3-Hydroxytetradecanoyl-[acyl-carrier protein] -> H2O + Trans-Tetradec-2-enoyl-[acyl-carrier protein]  (cytosol)

23. Enoyl-[acyl-carrier-protein] reductase (NADH) (n-C14:0), EC 2.3.1.-
   H+ + Nicotinamide adenine dinucleotide - reduced + Trans-Tetradec-2-enoyl-[acyl-carrier protein] -> Myristoyl-ACP (n-C14:0ACP) + Nicotinamide adenine dinucleotide  (cytosol)
   Genes: WP_057996772.1

24. 3-oxoacyl-[acyl-carrier-protein] synthase (n-C16:0), EC 2.3.1.86
   H+ + Malonyl-[acyl-carrier protein] + Myristoyl-ACP (n-C14:0ACP) -> 3-Oxohexadecanoyl-[acyl-carrier protein] + Acyl carrier protein + CO2  (cytosol)
   Genes: WP_057996335.1

25. 3-oxoacyl-[acyl-carrier-protein] reductase (n-C16:0), EC 2.3.1.86
   3-Oxohexadecanoyl-[acyl-carrier protein] + H+ + Nicotinamide adenine dinucleotide phosphate - reduced <-> R-3-hydroxypalmitoyl-[acyl-carrier protein] + Nicotinamide adenine dinucleotide phosphate  (cytosol)
   Genes: WP_057997082.1 or WP_057998553.1 or WP_057999900.1

26. 3-hydroxyacyl-[acyl-carrier-protein] dehydratase (n-C16:0), EC 4.2.1.59
   R-3-hydroxypalmitoyl-[acyl-carrier protein] -> H2O + Trans-Hexadec-2-enoyl-[acyl-carrier protein]  (cytosol)

27. Enoyl-[acyl-carrier-protein] reductase (NADH) (n-C16:0), EC 1.3.1.9
   H+ + Nicotinamide adenine dinucleotide - reduced + Trans-Hexadec-2-enoyl-[acyl-carrier protein] -> Nicotinamide adenine dinucleotide + Palmitoyl-ACP (n-C16:0ACP)  (cytosol)
   Genes: WP_057996772.1

28. 3-oxoacyl-[acyl-carrier-protein] synthase (n-C18:0), EC 2.3.1.41
   H+ + Malonyl-[acyl-carrier protein] + Palmitoyl-ACP (n-C16:0ACP) -> 3-Oxooctadecanoyl-[acyl-carrier protein] + Acyl carrier protein + CO2  (cytosol)
   Genes: WP_057996335.1

29. 3-oxoacyl-[acyl-carrier-protein] reductase (n-C18:0), EC 1.1.1.100
   3-Oxooctadecanoyl-[acyl-carrier protein] + H+ + Nicotinamide adenine dinucleotide phosphate - reduced <-> (R)-3-Hydroxyoctadecanoyl-[acyl-carrier protein] + Nicotinamide adenine dinucleotide phosphate  (cytosol)
   Genes: WP_057997082.1 or WP_057998553.1 or WP_057999900.1

30. 3-hydroxyacyl-[acyl-carrier-protein] dehydratase (n-C18:0), EC 4.2.1.61
   (R)-3-Hydroxyoctadecanoyl-[acyl-carrier protein] -> H2O + Trans-octadec-2-enoyl-[acyl-carrier protein]  (cytosol)

31. Enoyl-[acyl-carrier-protein] reductase (NADH) (n-C18:0), EC 1.3.1.9
   H+ + Nicotinamide adenine dinucleotide - reduced + Trans-octadec-2-enoyl-[acyl-carrier protein] -> Nicotinamide adenine dinucleotide + Octadecanoyl-ACP (n-C18:0ACP)  (cytosol)
   Genes: WP_057996772.1

32. Acyl-[acyl-carrier-protein] synthetase (n-C14:0), EC 6.2.1.20
   Acyl carrier protein + ATP + Tetradecanoate (n-C14:0) -> AMP + Myristoyl-ACP (n-C14:0ACP) + Diphosphate  (cytosol)

33. Acyl-[acyl-carrier-protein] synthetase  (n-C14:1), EC 6.2.1.20
   Acyl carrier protein + ATP + Tetradecenoate (n-C14:1) -> AMP + Diphosphate + Cis-tetradec-7-enoyl-[acyl-carrier protein] (n-C14:1)  (cytosol)

34. 3-oxoacyl-[acyl-carrier-protein] synthase (n-C16:1), EC 2.3.1.41
   H+ + Malonyl-[acyl-carrier protein] + Cis-tetradec-7-enoyl-[acyl-carrier protein] (n-C14:1) -> 3-oxo-cis-palm-9-eoyl-[acyl-carrier protein] + Acyl carrier protein + CO2  (cytosol)
   Genes: WP_057996335.1

35. 3-oxoacyl-[acyl-carrier-protein] reductase (n-C16:1), EC 1.1.1.100
   3-oxo-cis-palm-9-eoyl-[acyl-carrier protein] + H+ + Nicotinamide adenine dinucleotide phosphate - reduced -> (R)-3-hydroxy-cis-palm-9-eoyl-[acyl-carrier protein] + Nicotinamide adenine dinucleotide phosphate  (cytosol)
   Genes: WP_057997082.1 or WP_057998553.1 or WP_057999900.1

36. 3-hydroxyacyl-[acyl-carrier-protein] dehydratase (n-C16:1), EC 4.2.1.61
   (R)-3-hydroxy-cis-palm-9-eoyl-[acyl-carrier protein] -> H2O + Trans-3-cis-9-palmitoleoyl-[acyl-carrier protein]  (cytosol)

37. Enoyl-[acyl-carrier-protein] reductase (NADH) (n-C16:1), EC 1.3.1.9
   H+ + Nicotinamide adenine dinucleotide - reduced + Trans-3-cis-9-palmitoleoyl-[acyl-carrier protein] -> Cis-hexadec-9-enoyl-[acyl-carrier protein] (n-C16:1) + Nicotinamide adenine dinucleotide  (cytosol)
   Genes: WP_057996772.1

38. 3-oxoacyl-[acyl-carrier-protein] synthase (n-C18:1), EC 2.3.1.179
   H+ + Cis-hexadec-9-enoyl-[acyl-carrier protein] (n-C16:1) + Malonyl-[acyl-carrier protein] -> 3-oxo-cis-vacc-11-enoyl-[acyl-carrier protein] + Acyl carrier protein + CO2  (cytosol)
   Genes: WP_057996335.1

39. 3-oxoacyl-[acyl-carrier-protein] reductase (n-C18:1), EC 1.1.1.100
   3-oxo-cis-vacc-11-enoyl-[acyl-carrier protein] + H+ + Nicotinamide adenine dinucleotide phosphate - reduced -> (R)-3-hydroxy-cis-vacc-11-enoyl-[acyl-carrier protein] + Nicotinamide adenine dinucleotide phosphate  (cytosol)
   Genes: WP_057997082.1 or WP_057998553.1 or WP_057999900.1

40. 3-hydroxyacyl-[acyl-carrier-protein] dehydratase (n-C18:1), EC 4.2.1.61
   (R)-3-hydroxy-cis-vacc-11-enoyl-[acyl-carrier protein] -> H2O + Trans-3-cis-11-vacceoyl-[acyl-carrier protein]  (cytosol)

41. Enoyl-[acyl-carrier-protein] reductase (NADH) (n-C18:1), EC 1.3.1.9
   H+ + Nicotinamide adenine dinucleotide - reduced + Trans-3-cis-11-vacceoyl-[acyl-carrier protein] -> Nicotinamide adenine dinucleotide + Cis-octadec-11-enoyl-[acyl-carrier protein] (n-C18:1)  (cytosol)
   Genes: WP_057996772.1

42. Acyl-[acyl-carrier-protein] synthetase  (n-C16:1)
   Acyl carrier protein + ATP + Hexadecenoate (n-C16:1) -> AMP + Cis-hexadec-9-enoyl-[acyl-carrier protein] (n-C16:1) + Diphosphate  (cytosol)

43. Acyl-[acyl-carrier-protein] synthetase  (n-C18:1)
   Acyl carrier protein + ATP + Octadecenoate (n-C18:1) -> AMP + Cis-octadec-11-enoyl-[acyl-carrier protein] (n-C18:1) + Diphosphate  (cytosol)

44. Acyl-[acyl-carrier-protein] synthetase  (n-C18:0), EC 6.2.1.20
   Acyl carrier protein + ATP + Octadecanoate (n-C18:0) -> AMP + Octadecanoyl-ACP (n-C18:0ACP) + Diphosphate  (cytosol)

45. Acyl-[acyl-carrier-protein] synthetase  (n-C12:0), EC 6.2.1.
   Acyl carrier protein + ATP + Dodecanoate (n-C12:0) -> AMP + Dodecanoyl-ACP (n-C12:0ACP) + Diphosphate  (cytosol)

46. Trans-2-decenoyl-ACP isomerase
   Trans-Dec-2-enoyl-[acyl-carrier protein] <-> Cis-dec-3-enoyl-[acyl-carrier protein] (n-C10:1)  (cytosol)

47. 3-oxoacyl-[acyl-carrier-protein] synthase (n-C12:1), EC 2.3.1.41
   Cis-dec-3-enoyl-[acyl-carrier protein] (n-C10:1) + H+ + Malonyl-[acyl-carrier protein] -> 3-oxo-cis-dodec-5-enoyl-[acyl-carrier protein] + Acyl carrier protein + CO2  (cytosol)
   Genes: WP_057996335.1

48. 3-oxoacyl-[acyl-carrier-protein] reductase (n-C12:1), EC 1.1.1.100
   3-oxo-cis-dodec-5-enoyl-[acyl-carrier protein] + H+ + Nicotinamide adenine dinucleotide phosphate - reduced -> (R)-3-hydroxy-cis-dodec-5-enoyl-[acyl-carrier protein] + Nicotinamide adenine dinucleotide phosphate  (cytosol)
   Genes: WP_057997082.1 or WP_057998553.1 or WP_057999900.1

49. 3-hydroxyacyl-[acyl-carrier-protein] dehydratase (n-C12:1), EC 4.2.1.61
   (R)-3-hydroxy-cis-dodec-5-enoyl-[acyl-carrier protein] -> H2O + Trans-3-cis-5-dodecenoyl-[acyl-carrier protein]  (cytosol)

50. Enoyl-[acyl-carrier-protein] reductase (NADH) (n-C12:1), EC 1.3.1.9
   H+ + Nicotinamide adenine dinucleotide - reduced + Trans-3-cis-5-dodecenoyl-[acyl-carrier protein] -> Cis-dodec-5-enoyl-[acyl-carrier protein] (n-C12:1) + Nicotinamide adenine dinucleotide  (cytosol)
   Genes: WP_057996772.1

51. 3-oxoacyl-[acyl-carrier-protein] synthase (n-C14:1), EC 2.3.1.41
   Cis-dodec-5-enoyl-[acyl-carrier protein] (n-C12:1) + H+ + Malonyl-[acyl-carrier protein] -> 3-oxo-cis-myristol-7-eoyl-[acyl-carrier protein] + Acyl carrier protein + CO2  (cytosol)
   Genes: WP_057996335.1

52. 3-oxoacyl-[acyl-carrier-protein] reductase (n-C14:1), EC 1.1.1.100
   3-oxo-cis-myristol-7-eoyl-[acyl-carrier protein] + H+ + Nicotinamide adenine dinucleotide phosphate - reduced -> (R)-3-hydroxy-cis-myristol-7-eoyl-[acyl-carrier protein] + Nicotinamide adenine dinucleotide phosphate  (cytosol)
   Genes: WP_057997082.1 or WP_057998553.1 or WP_057999900.1

53. 3-hydroxyacyl-[acyl-carrier-protein] dehydratase (n-C14:1), EC 4.2.1.61
   (R)-3-hydroxy-cis-myristol-7-eoyl-[acyl-carrier protein] -> H2O + Trans-3-cis-7-myristoleoyl-[acyl-carrier protein]  (cytosol)

54. Enoyl-[acyl-carrier-protein] reductase (NADH) (n-C14:1), EC 1.3.1.9
   H+ + Nicotinamide adenine dinucleotide - reduced + Trans-3-cis-7-myristoleoyl-[acyl-carrier protein] -> Nicotinamide adenine dinucleotide + Cis-tetradec-7-enoyl-[acyl-carrier protein] (n-C14:1)  (cytosol)
   Genes: WP_057996772.1

55. D-alanine-D-alanine ligase (reversible), EC 6.3.2.4
   2 D-Alanine + ATP <-> ADP + D-Alanyl-D-alanine + H+ + Phosphate  (cytosol)
   Genes: WP_057999920.1

56. UDP-N-acetylmuramoyl-L-alanyl-D-glutamyl-meso-2,6-diaminopimeloyl-D-alanyl-D-alanine synthetase, EC 6.3.2.10
   D-Alanyl-D-alanine + ATP + UDP-N-acetylmuramoyl-L-alanyl-D-gamma-glutamyl-meso-2,6-diaminopimelate -> ADP + H+ + Phosphate + UDP-N-acetylmuramoyl-L-alanyl-D-glutamyl-meso-2,6-diaminopimeloyl-D-alanyl-D-alanine  (cytosol)
   Genes: WP_057999919.1 or WP_058000065.1

57. Phospho-N-acetylmuramoyl-pentapeptide-transferase (meso-2,6-diaminopimelate), EC 2.7.8.13
   Undecaprenyl phosphate + UDP-N-acetylmuramoyl-L-alanyl-D-glutamyl-meso-2,6-diaminopimeloyl-D-alanyl-D-alanine -> Undecaprenyl-diphospho-N-acetylmuramoyl-L-alanyl-D-glutamyl-meso-2,6-diaminopimeloyl-D-alanyl-D-alanine + UMP  (cytosol)
   Genes: WP_057996828.1

58. UDP-N-acetylglucosamine-N-acetylmuramyl-(pentapeptide)pyrophosphoryl-undecaprenol N-acetylglucosamine transferase, EC 2.4.1.227
   UDP-N-acetyl-D-glucosamine + Undecaprenyl-diphospho-N-acetylmuramoyl-L-alanyl-D-glutamyl-meso-2,6-diaminopimeloyl-D-alanyl-D-alanine -> H+ + Undecaprenyl-diphospho-N-acetylmuramoyl-(N-acetylglucosamine)-L-ala-D-glu-meso-2,6-diaminopimeloyl-D-ala-D-ala + UDP  (cytosol)
   Genes: WP_057996830.1

59. PBP substrate translocator
   Undecaprenyl-diphospho-N-acetylmuramoyl-(N-acetylglucosamine)-L-ala-D-glu-meso-2,6-diaminopimeloyl-D-ala-D-ala [cytosol] <-> Undecaprenyl-diphospho-N-acetylmuramoyl-(N-acetylglucosamine)-L-ala-D-glu-meso-2,6-diaminopimeloyl-D-ala-D-ala [extracellular space]
   Genes: WP_057996833.1

60. Murein polymerizing transglycosylase 2 (three linked units)
   Two linked disacharide pentapeptide murein units (uncrosslinked, middle of chain) + Undecaprenyl-diphospho-N-acetylmuramoyl-(N-acetylglucosamine)-L-ala-D-glu-meso-2,6-diaminopimeloyl-D-ala-D-ala -> H+ + Three linked disacharide pentapeptide murein units (uncrosslinked, middle of chain) + Undecaprenyl diphosphate  (extracellular space)
   Genes: WP_057996215.1

61. Murein crosslinking transpeptidase 1A:(A2pm->D-ala) (periplasm)
   Three linked disacharide pentapeptide murein units (uncrosslinked, middle of chain) -> 2 D-Alanine + Three disacharide linked murein units (pentapeptide crosslinked tetrapeptide (A2pm->D-ala) tetrapeptide corsslinked tetrapeptide (A2pm->D-ala)) (middle of chain)  (extracellular space)
   Genes: WP_057996215.1

62. Murein D,D-carboxypeptidase (murein5px4px4p) (periplasm), EC 3.4.16.4
   H2O + Three disacharide linked murein units (pentapeptide crosslinked tetrapeptide (A2pm->D-ala) tetrapeptide corsslinked tetrapeptide (A2pm->D-ala)) (middle of chain) -> D-Alanine + Three disacharide linked murein units (tetrapeptide crosslinked tetrapeptide (A2pm->D-ala) & tetrapeptide corsslinked tetrapeptide (A2pm->D-ala)) (middle of chain)  (extracellular space)
   Genes: WP_057997469.1 or WP_057997490.1

63. Murein polymerizing transglycosylase
   2 Undecaprenyl-diphospho-N-acetylmuramoyl-(N-acetylglucosamine)-L-ala-D-glu-meso-2,6-diaminopimeloyl-D-ala-D-ala -> 2 H+ + Two linked disacharide pentapeptide murein units (uncrosslinked, middle of chain) + 2 Undecaprenyl diphosphate  (extracellular space)
   Genes: WP_057996215.1

64. Murein crosslinking transpeptidase 1A:(A2pm->D-ala) (periplasm)
   Two linked disacharide pentapeptide murein units (uncrosslinked, middle of chain) -> D-Alanine + Two disacharide linked murein units, pentapeptide crosslinked tetrapeptide (A2pm->D-ala) (middle of chain)  (extracellular space)
   Genes: WP_057996215.1

65. Murein D,D-carboxypeptidase (murein5px4p) (periplasm), EC 3.4.16.4
   H2O + Two disacharide linked murein units, pentapeptide crosslinked tetrapeptide (A2pm->D-ala) (middle of chain) -> D-Alanine + Two disacharide linked murein units, tetrapeptide corsslinked tetrapeptide (A2pm->D-ala) (middle of chain)  (extracellular space)
   Genes: WP_057997469.1 or WP_057997490.1

66. Murein crosslinking transpeptidase 1B:(A2pm->A2pm) (periplasm)
   Two linked disacharide pentapeptide murein units (uncrosslinked, middle of chain) -> D-Alanyl-D-alanine + Two disacharide linked murein units, pentapeptide corsslinked tripeptide (A2pm->A2pm) (middle of chain)  (extracellular space)
   Genes: WP_057996215.1

67. Murein D,D-carboxypeptidase (murein5p5p) (periplasm), EC 3.4.16.4
   H2O + Two linked disacharide pentapeptide murein units (uncrosslinked, middle of chain) -> D-Alanine + Two linked disacharide pentapeptide and tetrapeptide murein units (uncrosslinked, middle of chain)  (extracellular space)
   Genes: WP_057997469.1 or WP_057997490.1

68. Murein D,D-carboxypeptidase (murein5p4p) (periplasm), EC 3.4.16.4
   H2O + Two linked disacharide pentapeptide and tetrapeptide murein units (uncrosslinked, middle of chain) -> D-Alanine + Two linked disacharide tetrapeptide murein units (uncrosslinked, middle of chain)  (extracellular space)
   Genes: WP_057997469.1 or WP_057997490.1

69. Fatty-acid-CoA ligase (decanoate transport via vectoral Co-A coupling)
   ATP [cytosol] + Coenzyme A [cytosol] + Decanoate (n-C10:0) [periplasm] + H+ [periplasm] -> AMP [cytosol] + Decanoyl-CoA (n-C10:0CoA) [cytosol] + H+ [cytosol] + Diphosphate [cytosol]
   Genes: WP_057996247.1 or WP_057997143.1 or WP_057999300.1 or WP_057999734.1

70. Fatty-acid-CoA ligase (dodecanoate transport via vectoral Co-A coupling)
   ATP [cytosol] + Coenzyme A [cytosol] + Dodecanoate (n-C12:0) [periplasm] + H+ [periplasm] -> AMP [cytosol] + Dodecanoyl-CoA (n-C12:0CoA) [cytosol] + H+ [cytosol] + Diphosphate [cytosol]
   Genes: WP_057996247.1 or WP_057997143.1 or WP_057999300.1 or WP_057999734.1

71. Fatty-acid-CoA thioesterase (dodecanoate), EC 3.1.2.2
   Dodecanoyl-CoA (n-C12:0CoA) + H2O -> Coenzyme A + Dodecanoate (n-C12:0) + H+  (cytosol)

72. Fatty-acid-CoA ligase (tetradecanoate transport via vectoral Co-A coupling)
   ATP [cytosol] + Coenzyme A [cytosol] + H+ [periplasm] + Tetradecanoate (n-C14:0) [periplasm] -> AMP [cytosol] + H+ [cytosol] + Diphosphate [cytosol] + Tetradecanoyl-CoA (n-C14:0CoA) [cytosol]
   Genes: WP_057996247.1 or WP_057997143.1 or WP_057999300.1 or WP_057999734.1

73. Fatty-acid-CoA thioesterase (tetradecanoate), EC 3.1.2.2
   H2O + Tetradecanoyl-CoA (n-C14:0CoA) -> Coenzyme A + H+ + Tetradecanoate (n-C14:0)  (cytosol)
   Genes: WP_057996715.1

74. Fatty-acid-CoA ligase (tetradecenoate transport via vectoral Co-A coupling)
   ATP [cytosol] + Coenzyme A [cytosol] + H+ [periplasm] + Tetradecenoate (n-C14:1) [periplasm] -> AMP [cytosol] + H+ [cytosol] + Diphosphate [cytosol] + Tetradecenoyl-CoA (n-C14:1CoA) [cytosol]
   Genes: WP_057996247.1 or WP_057997143.1 or WP_057999300.1 or WP_057999734.1

75. Fatty-acid-CoA thioesterase (tetradecenoate)
   H2O + Tetradecenoyl-CoA (n-C14:1CoA) -> Coenzyme A + H+ + Tetradecenoate (n-C14:1)  (cytosol)

76. Fatty-acid-CoA ligase (hexadecanoate transport via vectoral Co-A coupling)
   ATP [cytosol] + Coenzyme A [cytosol] + H+ [periplasm] + Hexadecanoate (n-C16:0) [periplasm] -> AMP [cytosol] + H+ [cytosol] + Palmitoyl-CoA (n-C16:0CoA) [cytosol] + Diphosphate [cytosol]
   Genes: WP_057996247.1 or WP_057997143.1 or WP_057999300.1 or WP_057999734.1

77. Fatty-acid-CoA thioesterase (hexadecanoate), EC 3.1.2.22
   H2O + Palmitoyl-CoA (n-C16:0CoA) -> Coenzyme A + H+ + Hexadecanoate (n-C16:0)  (cytosol)
   Genes: WP_057996715.1

78. Fatty-acid-CoA ligase (hexadecenoate transport via vectoral Co-A coupling)
   ATP [cytosol] + Coenzyme A [cytosol] + H+ [periplasm] + Hexadecenoate (n-C16:1) [periplasm] -> AMP [cytosol] + H+ [cytosol] + Hexadecenoyl-CoA (n-C16:1CoA) [cytosol] + Diphosphate [cytosol]
   Genes: WP_057996247.1 or WP_057997143.1 or WP_057999300.1 or WP_057999734.1

79. Fatty-acid-CoA thioesterase (hexadecenoate)
   H2O + Hexadecenoyl-CoA (n-C16:1CoA) -> Coenzyme A + H+ + Hexadecenoate (n-C16:1)  (cytosol)
   Genes: WP_057996715.1

80. Fatty-acid-CoA ligase (octadecanoate transport via vectoral Co-A coupling)
   ATP [cytosol] + Coenzyme A [cytosol] + H+ [periplasm] + Octadecanoate (n-C18:0) [periplasm] -> AMP [cytosol] + H+ [cytosol] + Diphosphate [cytosol] + Stearoyl-CoA (n-C18:0CoA) [cytosol]
   Genes: WP_057996247.1 or WP_057997143.1 or WP_057999300.1 or WP_057999734.1

81. Fatty-acid-CoA ligase (octadecenoate transport via vectoral Co-A coupling)
   ATP [cytosol] + Coenzyme A [cytosol] + H+ [periplasm] + Octadecenoate (n-C18:1) [periplasm] -> AMP [cytosol] + H+ [cytosol] + Octadecenoyl-CoA (n-C18:1CoA) [cytosol] + Diphosphate [cytosol]
   Genes: WP_057996247.1 or WP_057997143.1 or WP_057999300.1 or WP_057999734.1

82. Fatty-acid-CoA thioesterase (octadecenoate)
   H2O + Octadecenoyl-CoA (n-C18:1CoA) -> Coenzyme A + H+ + Octadecenoate (n-C18:1)  (cytosol)

83. Fatty-acid-CoA ligase (hexanoate transport via vectoral Co-A coupling)
   ATP [cytosol] + Coenzyme A [cytosol] + H+ [periplasm] + Hexanoate (n-C6:0) [periplasm] -> AMP [cytosol] + H+ [cytosol] + Hexanoyl-CoA (n-C6:0CoA) [cytosol] + Diphosphate [cytosol]
   Genes: WP_057996247.1 or WP_057997143.1 or WP_057999300.1 or WP_057999734.1

84. Fatty-acid-CoA ligase (octanoate transport via vectoral Co-A coupling)
   ATP [cytosol] + Coenzyme A [cytosol] + H+ [periplasm] + Octanoate (n-C8:0) [periplasm] -> AMP [cytosol] + H+ [cytosol] + Octanoyl-CoA (n-C8:0CoA) [cytosol] + Diphosphate [cytosol]
   Genes: WP_057996247.1 or WP_057997143.1 or WP_057999300.1 or WP_057999734.1

85. Glucosamine-1-phosphate N-acetyltransferase, EC 2.3.1.157
   Acetyl-CoA + D-Glucosamine 1-phosphate -> N-Acetyl-D-glucosamine 1-phosphate + Coenzyme A + H+  (cytosol)
   Genes: WP_057997764.1 or WP_057999135.1 or WP_058000277.1

86. UDP-N-acetylglucosamine diphosphorylase, EC 2.7.7.23
   N-Acetyl-D-glucosamine 1-phosphate + H+ + UTP -> Diphosphate + UDP-N-acetyl-D-glucosamine  (cytosol)
   Genes: WP_057997764.1 or WP_057999135.1 or WP_058000277.1

87. UDP-N-acetylglucosamine 1-carboxyvinyltransferase, EC 2.5.1.7
   Phosphoenolpyruvate + UDP-N-acetyl-D-glucosamine -> Phosphate + UDP-N-acetyl-3-O-(1-carboxyvinyl)-D-glucosamine  (cytosol)
   Genes: WP_057998185.1 or WP_057998230.1

88. UDP-N-acetylenolpyruvoylglucosamine reductase, EC 1.3.1.98
   H+ + Nicotinamide adenine dinucleotide phosphate - reduced + UDP-N-acetyl-3-O-(1-carboxyvinyl)-D-glucosamine -> Nicotinamide adenine dinucleotide phosphate + UDP-N-acetylmuramate  (cytosol)
   Genes: WP_057996831.1

89. UDP-N-acetylmuramoyl-L-alanine synthetase, EC 6.3.2.8
   L-Alanine + ATP + UDP-N-acetylmuramate -> ADP + H+ + Phosphate + UDP-N-acetylmuramoyl-L-alanine  (cytosol)
   Genes: WP_057999393.1

90. UDP-N-acetylmuramoyl-L-alanyl-D-glutamate synthetase, EC 6.3.2.9
   ATP + D-Glutamate + UDP-N-acetylmuramoyl-L-alanine -> ADP + H+ + Phosphate + UDP-N-acetylmuramoyl-L-alanyl-D-glutamate  (cytosol)
   Genes: WP_057996829.1

91. UDP-N-acetylmuramoyl-L-alanyl-D-glutamyl-meso-2,6-diaminopimelate synthetase, EC 6.3.2.13
   Meso-2,6-Diaminoheptanedioate + ATP + UDP-N-acetylmuramoyl-L-alanyl-D-glutamate -> ADP + H+ + Phosphate + UDP-N-acetylmuramoyl-L-alanyl-D-gamma-glutamyl-meso-2,6-diaminopimelate  (cytosol)
   Genes: WP_057997002.1

92. Alpha-D-glucose cytidylyltransferase, EC 2.7.7.33
   CTP + D-Glucose 1-phosphate + H+ <-> Diphosphate + CDP-glucose  (cytosol)
   Genes: WP_057996496.1

93. CDP glucose 4 6 dehydratase, EC 4.2.1.45
   CDP-glucose -> H2O + CDP-4-dehydro-6-deoxy-D-glucose  (cytosol)

94. CDP 4 dehydro 6 deoxyglucose reductase
   H+ + Nicotinamide adenine dinucleotide - reduced + CDP-4-dehydro-6-deoxy-D-glucose -> H2O + Nicotinamide adenine dinucleotide + CDP-4-dehydro-3-6-dideoxy-D-glucose  (cytosol)

95. CDP abequose synthase
   H+ + Nicotinamide adenine dinucleotide - reduced + CDP-4-dehydro-3-6-dideoxy-D-glucose -> Nicotinamide adenine dinucleotide + CDP-abequose  (cytosol)

96. Glucose-1-phosphate thymidylyltransferase, EC 2.7.7.24
   DTTP + D-Glucose 1-phosphate + H+ -> DTDPglucose + Diphosphate  (cytosol)
   Genes: WP_057996496.1 or WP_057997710.1

97. DTDPglucose 4,6-dehydratase, EC 4.2.1.46
   DTDPglucose -> DTDP-4-dehydro-6-deoxy-D-glucose + H2O  (cytosol)
   Genes: WP_057996170.1 or WP_057997712.1

98. DTDP-4-dehydrorhamnose 3,5-epimerase, EC 5.1.3.13
   DTDP-4-dehydro-6-deoxy-D-glucose -> DTDP-4-dehydro-6-deoxy-L-mannose  (cytosol)
   Genes: WP_057997711.1

99. DTDP-4-dehydrorhamnose reductase, EC 1.1.1.133
   DTDP-4-dehydro-6-deoxy-L-mannose + H+ + Nicotinamide adenine dinucleotide phosphate - reduced -> DTDP-L-rhamnose + Nicotinamide adenine dinucleotide phosphate  (cytosol)
   Genes: WP_057996475.1 or WP_057997713.1

100. UTP-glucose-1-phosphate uridylyltransferase (irreversible), EC 2.7.7.9
   D-Glucose 1-phosphate + H+ + UTP -> Diphosphate + UDPglucose  (cytosol)
   Genes: WP_057996476.1 or WP_057997793.1 or WP_057998797.1

101. UDPglucose 6-dehydrogenase, EC 1.1.1.22
   H2O + 2 Nicotinamide adenine dinucleotide + UDPglucose -> 3 H+ + 2 Nicotinamide adenine dinucleotide - reduced + UDP-D-glucuronate  (cytosol)
   Genes: WP_057996497.1 or WP_057999629.1

102. Glutamine-fructose-6-phosphate transaminase, EC 2.6.1.16
   D-Fructose 6-phosphate + L-Glutamine -> D-Glucosamine 6-phosphate + L-Glutamate  (cytosol)
   Genes: WP_058000502.1

103. Phosphoglucosamine mutase, EC 5.4.2.10
   D-Glucosamine 1-phosphate <-> D-Glucosamine 6-phosphate  (cytosol)
   Genes: WP_058000503.1

104. Glutamate racemase, EC 5.1.1.3
   D-Glutamate <-> L-Glutamate  (cytosol)
   Genes: WP_057999504.1

105. Mannose-1-phosphate guanylyltransferase (GDP), EC 2.7.7.22
   GDP + H+ + D-Mannose 1-phosphate -> GDP-D-mannose + Phosphate  (cytosol)
   Genes: WP_057996489.1 or WP_057999571.1

106. Murein D,D-carboxypeptidase (murein5p3p) (periplasm), EC 3.4.16.4
   H2O + Two linked disacharide pentapeptide and tripeptide murein units (uncrosslinked, middle of chain) -> D-Alanine + Two linked disacharide tetrapeptide and tripeptide murein units (uncrosslinked, middle of chain)  (extracellular space)
   Genes: WP_057997469.1 or WP_057997490.1

107. Myo-inositol 1-phosphatase, EC 3.1.3.25
   H2O + 1D-myo-Inositol 1-phosphate -> Myo-Inositol + Phosphate  (cytosol)
   Genes: WP_057996776.1

108. O-antigen Acetyl-Transferase
   Acetyl-CoA + Undecaprenyl diphosphate galactose-rhamnose-mannose-abequose -> Coenzyme A + Undecaprenyl diphosphate galactose-rhamnose-mannose-abequose-acetyl  (cytosol)

109. Undecaprenyl-diphosphatase
   H2O + Undecaprenyl diphosphate -> H+ + Phosphate + Undecaprenyl phosphate  (cytosol)
   Genes: WP_057997079.1 or WP_057999941.1

Genes: WP_057997082.1, WP_057998553.1, WP_057999900.1, WP_057996335.1, WP_057999920.1, WP_057996772.1, WP_057996715.1, WP_057996247.1, WP_057997143.1, WP_057999300.1, WP_057999734.1, WP_057997764.1, WP_057999135.1, WP_058000277.1, WP_057996496.1, WP_057997710.1, WP_057996476.1, WP_057997793.1, WP_057998797.1, WP_058000502.1, WP_057999504.1, WP_057996489.1, WP_057999571.1, WP_057996215.1, WP_057997469.1, WP_057997490.1, WP_057996776.1, WP_057996828.1, WP_058000503.1, WP_057997711.1, WP_057996475.1, WP_057997713.1, WP_057996170.1, WP_057997712.1, WP_057997002.1, WP_057996833.1, WP_057998185.1, WP_057998230.1, WP_057996830.1, WP_057996829.1, WP_057999393.1, WP_057996831.1, WP_057997079.1, WP_057999941.1, WP_057996497.1, WP_057999629.1, WP_057999919.1, WP_058000065.1